Pathway: Butanoate metabolism - Streptomyces griseorubiginosus
KEGG pathway sge00650
Organism: Streptomyces griseorubiginosus (Prokaryotes > Bacteria > Actinomycetota > Streptomyces)
Projected from a reference pathway through KEGG orthologs, so not all of it need apply to this organism.
Class: Metabolism > Carbohydrate metabolism

## GABA (gamma-Aminobutyrate) shunt (module M00027, complete in this genome)
Step 1: L-Glutamate => 4-Aminobutanoate. L-Glutamate <=> 4-Aminobutanoate + CO2 (R00261, EC 4.1.1.15). Catalysed by glutamate decarboxylase: gadA (DWG14_01866), gadB (DWG14_03793).
Step 2: 4-Aminobutanoate <=> Succinate semialdehyde. 4-Aminobutanoate + 2-Oxoglutarate <=> Succinate semialdehyde + L-Glutamate (R01648, EC 2.6.1.19). Catalysed by 4-aminobutyrate aminotransferase: davT_1 (DWG14_00517), davT_2 (DWG14_01775); 4-aminobutyrate aminotransferase / (S)-3-amino-2-methylpropionate transaminase / 5-aminovalerate transaminase: gabT (DWG14_02394).
Step 3: Succinate semialdehyde => Succinate. Succinate semialdehyde + NAD+ + H2O <=> Succinate + NADH + H+ (R00713, EC 1.2.1.16). Catalysed by succinate-semialdehyde dehydrogenase / glutarate-semialdehyde dehydrogenase: sad (DWG14_00507), gabD2 (DWG14_03355), gabD1 (DWG14_07287). Alternatively: Succinate semialdehyde + NADP+ + H2O <=> Succinate + NADPH + H+ (R00714, EC 1.2.1.16, 1.2.1.79). Catalysed by succinate-semialdehyde dehydrogenase / glutarate-semialdehyde dehydrogenase: sad, gabD2, gabD1.

## Ketone body biosynthesis, acetyl-CoA => acetoacetate/3-hydroxybutyrate/acetone (module M00088, partly present)
Step 1: Acetyl-CoA <=> Acetoacetyl-CoA. 2 Acetyl-CoA <=> CoA + Acetoacetyl-CoA (R00238, EC 2.3.1.9). Catalysed by acetyl-CoA C-acetyltransferase: DWG14_00469, fadA_1 (DWG14_01434), DWG14_02747, fadI_1 (DWG14_03593), thlA (DWG14_04988), DWG14_07811.
Step 2: Acetoacetyl-CoA + Acetyl-CoA => (S)-3-Hydroxy-3-methylglutaryl-CoA. Reaction R01978. No gene is listed for this step.
Step 3: (S)-3-Hydroxy-3-methylglutaryl-CoA => Acetoacetate + Acetyl-CoA. (S)-3-Hydroxy-3-methylglutaryl-CoA <=> Acetyl-CoA + Acetoacetate (R01360, EC 4.1.3.4). Catalysed by hydroxymethylglutaryl-CoA lyase: yngG (DWG14_05330).
Step 4: Acetoacetate <=> (R)-3-Hydroxybutanoate. (R)-3-Hydroxybutanoate + NAD+ <=> Acetoacetate + NADH + H+ (R01361, EC 1.1.1.30). Catalysed by 3-hydroxybutyrate dehydrogenase: bdhA_2 (DWG14_07676).
Step 5: From the product of step 3: Acetoacetate => Acetone. Acetoacetate <=> Acetone + CO2 (R01366, EC 4.1.1.4). Catalysed by acetoacetate decarboxylase: adc_2 (DWG14_01131).

## Further reactions
* Acetoacetate <=> Acetoacetyl-CoA. Succinyl-CoA + Acetoacetate <=> Succinate + Acetoacetyl-CoA (R00410, EC 2.8.3.5). Catalysed by 3-oxoacid CoA-transferase subunit A: scoA (DWG14_01469); 3-oxoacid CoA-transferase subunit B: scoB (DWG14_01470).
* Acetoacetate => Acetoacetyl-CoA. ATP + Acetoacetate + CoA <=> AMP + Diphosphate + Acetoacetyl-CoA (R01357, EC 6.2.1.16). Catalysed by acetoacetyl-CoA synthetase: acsA_1 (DWG14_00481), acsA_4 (DWG14_07104).
* Propan-2-ol <=> Acetone. Propan-2-ol + NAD+ <=> Acetone + NADH + H+ (R10703, EC 1.1.1.-). Catalysed by alcohol dehydrogenase: adh_1 (DWG14_00308).
* Succinate <=> Fumarate. Quinone + Succinate <=> Hydroquinone + Fumarate (R02164, EC 1.3.5.1). Catalysed by succinate dehydrogenase flavoprotein subunit: frdA (DWG14_01161), sdhA_1 (DWG14_03043), sdhA_2 (DWG14_03254); succinate dehydrogenase iron-sulfur subunit: frdB_1 (DWG14_01160), frdB_2 (DWG14_03044), sdhB (DWG14_03255); succinate dehydrogenase cytochrome b subunit: DWG14_01162, sdhC (DWG14_03252); succinate dehydrogenase membrane anchor subunit: DWG14_03253.
* (R)-Malate <=> Pyruvate. (R)-Malate + NAD+ <=> Pyruvate + CO2 + NADH + H+ (R00215, EC 1.1.1.83). Catalysed by tartrate dehydrogenase/decarboxylase / D-malate dehydrogenase: dmlA (DWG14_00515).
* Pyruvate => Acetyl-CoA. Acetyl-CoA + Formate <=> CoA + Pyruvate (R00212, EC 2.3.1.54). Catalysed by formate C-acetyltransferase: pflB (DWG14_00315).
* Pyruvate => (S)-2-Acetolactate. (S)-2-Acetolactate + CO2 <=> 2 Pyruvate (R00226, EC 2.2.1.6). Catalysed by acetolactate synthase I/II/III large subunit: ilvB1 (DWG14_02557), ilvB_1 (DWG14_02654), ilvB_2 (DWG14_05340); acetolactate synthase I/III small subunit: ilvH (DWG14_02556).
* (R)-Acetoin <=> (R,R)-Butane-2,3-diol. (R,R)-Butane-2,3-diol + NAD+ <=> (R)-Acetoin + NADH + H+ (R02946, EC 1.1.1.4). Catalysed by (R,R)-butanediol dehydrogenase / meso-butanediol dehydrogenase / diacetyl reductase: gutB (DWG14_00665), yjmD (DWG14_07244).
* Diacetyl => (R)-Acetoin. (R)-Acetoin + NAD+ <=> Diacetyl + NADH + H+ (R02855, EC 1.1.1.303). Catalysed by (R,R)-butanediol dehydrogenase / meso-butanediol dehydrogenase / diacetyl reductase: gutB, yjmD.
* Pyruvate => Acetyl-CoA. 2 Reduced ferredoxin + Acetyl-CoA + CO2 + 2 H+ <=> 2 Oxidized ferredoxin + Pyruvate + CoA (R01196, EC 1.2.7.11). Catalysed by 2-oxoglutarate/2-oxoacid ferredoxin oxidoreductase subunit alpha: korA (DWG14_03516); 2-oxoglutarate/2-oxoacid ferredoxin oxidoreductase subunit beta: korB (DWG14_03517).
* Butanal => Butanoyl-CoA. Butanal + CoA + NAD+ <=> Butanoyl-CoA + NADH + H+ (R01172, EC 1.2.1.10). Catalysed by acetaldehyde dehydrogenase: dmpF (DWG14_08256).
* Crotonoyl-CoA <=> (S)-3-Hydroxybutanoyl-CoA. (S)-3-Hydroxybutanoyl-CoA <=> Crotonoyl-CoA + H2O (R03026, EC 4.2.1.17). Catalysed by enoyl-CoA hydratase: echA8_1 (DWG14_02685); 3-hydroxyacyl-CoA dehydrogenase / enoyl-CoA hydratase / 3-hydroxybutyryl-CoA epimerase: fadJ_1 (DWG14_01433).
* (S)-3-Hydroxybutanoyl-CoA <=> Acetoacetyl-CoA. (S)-3-Hydroxybutanoyl-CoA + NAD+ <=> Acetoacetyl-CoA + NADH + H+ (R01975, EC 1.1.1.35). Catalysed by 3-hydroxyacyl-CoA dehydrogenase / enoyl-CoA hydratase / 3-hydroxybutyryl-CoA epimerase: fadJ_1.
* (S)-3-Hydroxybutanoyl-CoA <=> Acetoacetyl-CoA. (S)-3-Hydroxybutanoyl-CoA + NADP+ <=> Acetoacetyl-CoA + NADPH + H+ (R01976, EC 1.1.1.157). Catalysed by 3-hydroxybutyryl-CoA dehydrogenase: fadB2_1 (DWG14_00471), fadB2_2 (DWG14_00536), hbd_1 (DWG14_01736), hbd_2 (DWG14_02761), paaH (DWG14_04206), fadB2_3 (DWG14_06890).
* (S)-3-Hydroxybutanoyl-CoA <=> (R)-3-Hydroxybutanoyl-CoA (R03276, EC 5.1.2.3). Catalysed by 3-hydroxyacyl-CoA dehydrogenase / enoyl-CoA hydratase / 3-hydroxybutyryl-CoA epimerase: fadJ_1.
* Crotonoyl-CoA => Butanoyl-CoA. Butanoyl-CoA + NADP+ <=> Crotonoyl-CoA + NADPH + H+ (R09738, EC 1.3.1.86). Catalysed by crotonyl-CoA reductase: ccr_2 (DWG14_00548), ccrA2 (DWG14_01738).
* Maleic acid <=> Fumarate (R01087, EC 5.2.1.1). Catalysed by maleate isomerase: DWG14_05285.
* meso-2,3-Butanediol <=> (S)-Acetoin. meso-2,3-Butanediol + NAD+ <=> (S)-Acetoin + NADH + H+ (R10504, EC 1.1.1.-). Catalysed by (R,R)-butanediol dehydrogenase / meso-butanediol dehydrogenase / diacetyl reductase: gutB, yjmD.

## Other genes on the map
* ccr_1 (DWG14_00538): Crotonyl-CoA reductase [K28720; EC 1.3.1.129]
* lgoD (DWG14_08168): L-galactonate-5-dehydrogenase [K28749; EC 1.1.1.389]

## Modules complete in this genome
* GABA (gamma-Aminobutyrate) shunt (M00027)
